Organism: Orrella dioscoreae. Proteins placed by automatic annotation (unreviewed entries).

Member: tRNA (guanine(46)-N(7))-methyltransferase (EC 2.1.1.33). Genes: trmB (ODI_R3890, A0A1C3K2M3)
  guanosine(46) in tRNA + S-adenosyl-L-methionine = N(7)-methylguanosine(46) in tRNA + S-adenosyl-L-homocysteine [RHEA:42708]

Pathway: N(7)-methylguanine-tRNA biosynthesis (trna modification) in Orrella dioscoreae.
